A KEGG organism pathway
Organism: Bartonella clarridgeiae (Prokaryotes > Bacteria > Alphaproteobacteria > Bartonella)
Projected from a reference pathway through KEGG orthologs, so not all of it need apply to this organism.

Reaction sequence 1:
1. Phosphatidate => CDP-diacylglycerol. CTP + Phosphatidate <=> Diphosphate + CDP-diacylglycerol (R01799, EC 2.7.7.41). Catalysed by phosphatidate cytidylyltransferase: cdsA (BARCL_0877).
2. CDP-diacylglycerol => Phosphatidylserine. CDP-diacylglycerol + L-Serine <=> CMP + Phosphatidylserine (R01800, EC 2.7.8.8). Catalysed by CDP-diacylglycerol---serine O-phosphatidyltransferase: pssA (BARCL_0538).
3. Phosphatidylserine => Phosphatidylethanolamine. Phosphatidylserine <=> Phosphatidylethanolamine + CO2 (R02055, EC 4.1.1.65). Catalysed by phosphatidylserine decarboxylase: psd (BARCL_0537).

Further reactions:
* sn-Glycero-3-phosphocholine => sn-Glycerol 3-phosphate + Choline. sn-Glycero-3-phosphocholine + H2O <=> Choline + sn-Glycerol 3-phosphate (R01030, EC 3.1.4.46). Catalysed by glycerophosphoryl diester phosphodiesterase: ugpQ (BARCL_1085).
* 1-Acyl-sn-glycerol 3-phosphate => Phosphatidate. Phosphatidate + CoA <=> 1-Acyl-sn-glycerol 3-phosphate + Acyl-CoA (R02241, EC 2.3.1.51). Catalysed by 1-acyl-sn-glycerol-3-phosphate acyltransferase: plsC (BARCL_1349).
* sn-Glycerol 3-phosphate <=> Glycerone phosphate. sn-Glycerol 3-phosphate + FAD <=> Glycerone phosphate + FADH2 (R00848, EC 1.1.5.3). Catalysed by glycerol-3-phosphate dehydrogenase: glpD (BARCL_0807).
* sn-Glycerol 3-phosphate => 1-Acyl-sn-glycerol 3-phosphate. Acyl phosphate + sn-Glycerol 3-phosphate <=> 1-Acyl-sn-glycerol 3-phosphate + Orthophosphate (R12241, EC 2.3.1.275). Catalysed by acyl phosphate:glycerol-3-phosphate acyltransferase: BARCL_0790.
* sn-Glycero-3-phosphoethanolamine => Ethanolamine + sn-Glycerol 3-phosphate. sn-Glycero-3-phosphoethanolamine + H2O <=> Ethanolamine + sn-Glycerol 3-phosphate (R01470, EC 3.1.4.46). Catalysed by glycerophosphoryl diester phosphodiesterase: ugpQ.
* CDP-diacylglycerol => Phosphatidylglycerophosphate. CDP-diacylglycerol + sn-Glycerol 3-phosphate <=> CMP + Phosphatidylglycerophosphate (R01801, EC 2.7.8.5). Catalysed by CDP-diacylglycerol---glycerol-3-phosphate 3-phosphatidyltransferase: pgsA (BARCL_0572).
* Phosphatidylglycerol => Cardiolipin. Phosphatidylglycerol + Phosphatidylethanolamine <=> Cardiolipin + Ethanolamine (R11062, EC 2.7.8.-). Catalysed by cardiolipin synthase C: BARCL_1091.
* CDP-diacylglycerol => Phosphatidylcholine. CDP-diacylglycerol + Choline <=> CMP + Phosphatidylcholine (R05794, EC 2.7.8.24). Catalysed by phosphatidylcholine synthase: pcsA (BARCL_0765).

Other genes on the map:
* BARCL_0847: Lysophospholipase l2 [K01048; EC 3.1.1.5]

This pathway is Glycerophospholipid metabolism - Bartonella clarridgeiae.
KEGG pathway bcd00564
Class: Metabolism > Lipid metabolism

Modules complete in this genome:
* Phosphatidylethanolamine (PE) biosynthesis, PA => PS => PE (M00093)
